Biosynthesis of unsaturated fatty acids - Pedobacter heparinus
KEGG pathway phe01040
Organism: Pedobacter heparinus (Prokaryotes > Bacteria > Bacteroidota > Pedobacter)
Projected from a reference pathway through KEGG orthologs, so not all of it need apply to this organism.
Class: Metabolism > Lipid metabolism

## Reactions
Palmitoyl-CoA => Hexadecanoic acid. Palmitoyl-CoA + H2O <=> CoA + Hexadecanoic acid (R01274, EC 3.1.2.2, 3.1.2.-). Catalysed by acyl-CoA thioesterase I: Phep_1599, Phep_0143, Phep_3870.
Octadecanoyl-[acyl-carrier protein] => Oleoyl-[acyl-carrier protein]. Octadecanoyl-[acyl-carrier protein] + 2 Reduced ferredoxin + Oxygen + 2 H+ <=> Oleoyl-[acyl-carrier protein] + 2 Oxidized ferredoxin + 2 H2O (R03370, EC 1.14.19.2). Catalysed by acyl-[acyl-carrier protein] desaturase: Phep_1163.
Stearoyl-CoA => Oleoyl-CoA. Stearoyl-CoA + 2 Ferrocytochrome b5 + Oxygen + 2 H+ <=> Oleoyl-CoA + 2 Ferricytochrome b5 + 2 H2O (R02222, EC 1.14.19.1). Catalysed by stearoyl-CoA desaturase (Delta-9 desaturase): Phep_3484.
Palmitoyl-CoA => Palmitoleoyl-CoA. Palmitoyl-CoA + 2 Ferrocytochrome b5 + Oxygen + 2 H+ <=> Palmitoleoyl-CoA + 2 Ferricytochrome b5 + 2 H2O (R12173, EC 1.14.19.1). Catalysed by stearoyl-CoA desaturase (Delta-9 desaturase): Phep_3484.
